Isopentenyl diphosphate biosynthesis via DXP pathway in Leptospira weilii serovar Ranarum str. ICFT

Class: Isoprenoid biosynthesis. Proteins placed by automatic annotation (unreviewed entries).

Sub-pathway: isopentenyl diphosphate from 1-deoxy-D-xylulose 5-phosphate
Step 1 of 6: 1-deoxy-D-xylulose-5-phosphate reductoisomerase (EC 1.1.1.267). Genes: dxr (LEP1GSC060_0369, N1WHG9)
  2-C-methyl-D-erythritol 4-phosphate + NADP(+) = 1-deoxy-D-xylulose 5-phosphate + NADPH + H(+) [RHEA:13717]
Step 2 of 6: 2-C-methyl-D-erythritol 4-phosphate cytidylyltransferase (EC 2.7.7.60). Genes: ispD (LEP1GSC060_2348, N1WUB9)
  2-C-methyl-D-erythritol 4-phosphate + CTP + H(+) = 4-CDP-2-C-methyl-D-erythritol + diphosphate [RHEA:13429]
Step 3 of 6: 4-(cytidine 5'-diphospho)-2-C-methyl-D-erythritol kinase (EC 2.7.1.148). Genes: ispE (LEP1GSC060_3422, N1WHN0)
  4-CDP-2-C-methyl-D-erythritol + ATP = 4-CDP-2-C-methyl-D-erythritol 2-phosphate + ADP + H(+) [RHEA:18437]
Step 4 of 6: 2-C-methyl-D-erythritol 2,4-cyclodiphosphate synthase (EC 4.6.1.12). Genes: ispF (LEP1GSC060_3521, N1WC82)
  4-CDP-2-C-methyl-D-erythritol 2-phosphate = 2-C-methyl-D-erythritol 2,4-cyclic diphosphate + CMP [RHEA:23864]
Step 5 of 6: (E)-4-hydroxy-3-methylbut-2-enyl-diphosphate synthase (flavodoxin) (EC 1.17.7.3); (E)-4-hydroxy-3-methylbut-2-enyl-diphosphate synthase (ferredoxin) (EC 1.17.7.1). Genes: ispG (LEP1GSC060_2160, N1WNI0)
  (2E)-4-hydroxy-3-methylbut-2-enyl diphosphate + oxidized [flavodoxin] + H2O + 2 H(+) = 2-C-methyl-D-erythritol 2,4-cyclic diphosphate + reduced [flavodoxin] [RHEA:43604]
  (2E)-4-hydroxy-3-methylbut-2-enyl diphosphate + 2 oxidized [2Fe-2S]-[ferredoxin] + H2O = 2-C-methyl-D-erythritol 2,4-cyclic diphosphate + 2 reduced [2Fe-2S]-[ferredoxin] + H(+) [RHEA:26119]
Step 6 of 6: 4-hydroxy-3-methylbut-2-enyl diphosphate reductase (EC 1.17.7.4). Genes: ispH (LEP1GSC060_1078, N1WJH3)
  isopentenyl diphosphate + 2 oxidized [2Fe-2S]-[ferredoxin] + H2O = (2E)-4-hydroxy-3-methylbut-2-enyl diphosphate + 2 reduced [2Fe-2S]-[ferredoxin] + 2 H(+) [RHEA:24488]
  dimethylallyl diphosphate + 2 oxidized [2Fe-2S]-[ferredoxin] + H2O = (2E)-4-hydroxy-3-methylbut-2-enyl diphosphate + 2 reduced [2Fe-2S]-[ferredoxin] + 2 H(+) [RHEA:24825]
